Mannan Metabolism in Paenibacillus mucilaginosus 3016
Subsystem of EMBL GEMs Paenibacillus mucilaginosus 3016, a genome-scale metabolic model of Paenibacillus mucilaginosus 3016. It holds 9 reactions and 3 genes.
The model file names no subsystems; reactions are grouped by the subsystem or pathway that their identifiers have in BiGG, VMH, KEGG or MetaCyc, so a group may be only a fragment of its pathway.

reaction | equation | compartment | EC | gene rule | PMID
Hydrolysis of galactomannan (extracellular) | 149 H2O + Galactomannan (n=600 repeat units mannose, alpha-1,4 man) → 150 Galactomannan(n=4 repeat units mannose, alpha-1,4 man) | extracellular space | - | WP_014370880.1 | -
Hydrolysis of galactomannan (extracellular) | 99 H2O + Galactomannan (n=600 repeat units mannose, alpha-1,4 man) → 100 Galactomannan(n=6 repeat units mannose, alpha-1,4 man) | extracellular space | - | WP_014370880.1 | -
Hydrolysis of galactomannan (extracellular) | 124 H2O + Galactomannan (n=600 repeat units mannose, alpha-1,4 man) → 75 Galactomannan(n=4 repeat units mannose, alpha-1,4 man) + 50 Galactomannan(n=6 repeat units mannose, alpha-1,4 man) | extracellular space | - | WP_014370880.1 | -
Hydrolysis of glucomannan (extracellular) | 149 H2O + Glucomannan (n=600 repeat units, glc beta-1,4 man) → 150 Glucomannan (n=4 repeat units, glc beta-1,4 man) | extracellular space | - | WP_014370880.1 and WP_014371204.1 | -
Hydrolysis of glucomannan (extracellular) | 99 H2O + Glucomannan (n=600 repeat units, glc beta-1,4 man) → 100 Glucomannan (n=6 repeat units, glc beta-1,4 man) | extracellular space | - | WP_014370880.1 and WP_014371204.1 | -
Hydrolysis of glucomannan (extracellular) | 124 H2O + Glucomannan (n=600 repeat units, glc beta-1,4 man) → 75 Glucomannan (n=4 repeat units, glc beta-1,4 man) + 50 Glucomannan (n=6 repeat units, glc beta-1,4 man) | extracellular space | - | WP_014370880.1 and WP_014371204.1 | -
Mannase | H2O + Mannotetraose → D-Mannose + Mannotriose (beta-1,4) | cytosol | - | WP_014369823.1 | -
Mannase | H2O + Mannotriose (beta-1,4) → D-Mannose + Mannobiose (beta-1,4) | cytosol | - | WP_014369823.1 | -
Mannase | H2O + Mannobiose (beta-1,4) → 2 D-Mannose | cytosol | - | WP_014369823.1 | -